Organism: Mus musculus (translated from human by orthology)
Evidence: text mining, prediction, high-throughput screens or automatic expansion of pathway diagrams; not curated as such by hand

Text-mined or predicted regulation:
Transcription factors without a cited paper, each regulates transcription of [this gene product]: Atf2, Glyr1, Kmt2b, Nr2c2, Smad5, Zbtb33, Znf639 [ReMap, DoRothEA confidence D]; Cebpa [HOCOMOCO, PAZAR, DoRothEA confidence C]; Ctcf [ENCODE-proximal, PAZAR, DoRothEA confidence D]; E2f4 [JASPAR, PAZAR, DoRothEA confidence C]; Egr1, Ets1, Fos, Foxp1, Gata3, Hnf4a, Tfap2c [PAZAR, DoRothEA confidence D]; Sp2 [ENCODE-proximal, ReMap, DoRothEA confidence D]; Vdr [HOCOMOCO, PAZAR, ReMap, DoRothEA confidence B]

Target: Pcbp2
Identifier: Q61990
Protein name: Poly(rC)-binding protein 2